Benzoate degradation in Klebsiella pneumoniae CHS153
Subsystem of AGORA2 Klebsiella pneumoniae CHS153, a genome-scale metabolic model of Klebsiella pneumoniae CHS153, version 2.01. It holds 11 reactions and 15 genes.
Reactions are grouped by the subsystem they have in other AGORA2 strains.

1. 2-Oxo-2,5-dihydrofuran-5-acetate delta3-delat2-isomerase, EC 5.3.3.4
   Muconolactone ⇌ 5-Oxo-4,5-dihydrofuran-2-acetate  (cytoplasm)
   Genes: Klebsiella_pneumoniae_CHS153__.RAST.CDS.2797

2. 3-oxoadipate enol-lactone hydrolase, EC 3.1.1.24
   5-Oxo-4,5-dihydrofuran-2-acetate + H2O → 3-Oxoadipate + H+  (cytoplasm)
   Genes: Klebsiella_pneumoniae_CHS153__.RAST.CDS.261

3. 4-oxalocrotonate tautomerase, EC 5.3.2.6
   2-Hydroxymuconate ⇌ 4-Oxalocrotonate  (cytoplasm)
   Genes: Klebsiella_pneumoniae_CHS153__.RAST.CDS.3545

4. protocatechuate 3,4-dioxygenase, EC 1.13.11.3
   Protocatechuate + O2 → 3-Carboxy-cis,cis-muconate + 2 H+  (cytoplasm)
   Genes: Klebsiella_pneumoniae_CHS153__.RAST.CDS.2882 or Klebsiella_pneumoniae_CHS153__.RAST.CDS.2881

5. 2-Carboxy-2,5-dihydro-5-oxofuran-2-acetate lyase (decyclizing), EC 5.5.1.2
   2-Carboxy-2,5-dihydro-5-oxofuran-2-acetate ⇌ 3-Carboxy-cis,cis-muconate + H+  (cytoplasm)
   Genes: Klebsiella_pneumoniae_CHS153__.RAST.CDS.262

6. benzoate 1,2-dioxygenase, EC 1.14.12.10
   benzoate + H+ + NADH + O2 → cis-1,2-dihydroxycyclohexa-3,5-diene-1-carboxylate + NAD+  (cytoplasm)
   Genes: Klebsiella_pneumoniae_CHS153__.RAST.CDS.2794 or Klebsiella_pneumoniae_CHS153__.RAST.CDS.2795

7. 1,2-dihydrodihydroxybenzoate dehydrogenase, EC 1.3.1.25
   cis-1,2-dihydroxycyclohexa-3,5-diene-1-carboxylate + NAD+ → Catechol + CO2 + H+ + NADH  (cytoplasm)
   Genes: Klebsiella_pneumoniae_CHS153__.RAST.CDS.2792

8. catechol 1,2-dioxygenase, EC 1.13.11.1
   Catechol + O2 → cis,cis-Muconate + H+  (cytoplasm)
   Genes: Klebsiella_pneumoniae_CHS153__.RAST.CDS.2796

9. muconate cycloisomerase, EC 5.5.1.1
   cis,cis-Muconate + H+ ⇌ mucolactone  (cytoplasm)
   Genes: Klebsiella_pneumoniae_CHS153__.RAST.CDS.2798

10. Benzoate 1,2-dioxygenase, NADP, EC 1.14.12.10
   benzoate + H+ + NADPH + O2 → cis-1,2-dihydroxycyclohexa-3,5-diene-1-carboxylate + NADP+  (cytoplasm)
   Genes: Klebsiella_pneumoniae_CHS153__.RAST.CDS.2794 or Klebsiella_pneumoniae_CHS153__.RAST.CDS.2795

11. 4-carboxymuconolactone decarboxylase, EC 4.1.1.44
   2-Carboxy-2,5-dihydro-5-oxofuran-2-acetate + H+ → 5-Oxo-4,5-dihydrofuran-2-acetate + CO2  (cytoplasm)
   Genes: Klebsiella_pneumoniae_CHS153__.RAST.CDS.4490 or Klebsiella_pneumoniae_CHS153__.RAST.CDS.2222 or Klebsiella_pneumoniae_CHS153__.RAST.CDS.260 or Klebsiella_pneumoniae_CHS153__.RAST.CDS.132

Genes: Klebsiella_pneumoniae_CHS153__.RAST.CDS.2797, Klebsiella_pneumoniae_CHS153__.RAST.CDS.3545, Klebsiella_pneumoniae_CHS153__.RAST.CDS.2882, Klebsiella_pneumoniae_CHS153__.RAST.CDS.2881, Klebsiella_pneumoniae_CHS153__.RAST.CDS.2794, Klebsiella_pneumoniae_CHS153__.RAST.CDS.2795, Klebsiella_pneumoniae_CHS153__.RAST.CDS.2792, Klebsiella_pneumoniae_CHS153__.RAST.CDS.2796, Klebsiella_pneumoniae_CHS153__.RAST.CDS.4490, Klebsiella_pneumoniae_CHS153__.RAST.CDS.2222, Klebsiella_pneumoniae_CHS153__.RAST.CDS.260, Klebsiella_pneumoniae_CHS153__.RAST.CDS.132, Klebsiella_pneumoniae_CHS153__.RAST.CDS.2798, Klebsiella_pneumoniae_CHS153__.RAST.CDS.261, Klebsiella_pneumoniae_CHS153__.RAST.CDS.262